Protoheme biosynthesis in Reyranella soli

Class: Porphyrin-containing compound metabolism. Proteins placed by automatic annotation (unreviewed entries).

Sub-pathway: protoheme from protoporphyrin-IX
Step 1 of 1: protoporphyrin ferrochelatase (EC 4.98.1.1); coproporphyrin ferrochelatase (EC 4.99.1.9). Genes: hemH_1 (RSO01_47590, A0A512NF66), hemH_2 (RSO01_83640, A0A512NQH3)
  heme b + 2 H(+) = protoporphyrin IX + Fe(2+) [RHEA:22584]
  Fe-coproporphyrin III + 2 H(+) = coproporphyrin III + Fe(2+) [RHEA:49572]
